Organism: Cetobacterium ceti. Proteins placed by automatic annotation (unreviewed entries).

Sub-pathway: AMP from IMP
Step 1 of 2: adenylosuccinate synthase (EC 6.3.4.4). Genes: purA (SAMN02745174_00044, A0A1T4JT30)
  IMP + L-aspartate + GTP = N(6)-(1,2-dicarboxyethyl)-AMP + GDP + phosphate + 2 H(+) [RHEA:15753]
Step 2 of 2: adenylosuccinate lyase (EC 4.3.2.2). Genes: SAMN02745174_02096 (A0A1T4PYI1)
  (2S)-2-[5-amino-1-(5-phospho-beta-D-ribosyl)imidazole-4-carboxamido]succinate = 5-amino-1-(5-phospho-beta-D-ribosyl)imidazole-4-carboxamide + fumarate [RHEA:23920]
  N(6)-(1,2-dicarboxyethyl)-AMP = fumarate + AMP [RHEA:16853]

Pathway: AMP biosynthesis via de novo pathway (purine metabolism) in Cetobacterium ceti.
